Gut microbiome atlas model msp_1848: Glycerolipid metabolism
Organism: unclassified Desulfovibrio (metagenomic species pangenome msp_1848)
6 reactions.
The model file names no subsystems; reactions are grouped by the subsystem or pathway that their identifiers have in BiGG, VMH, KEGG or MetaCyc, so a group may be only a fragment of its pathway.

reaction | equation | compartment | EC | gene rule | PMID
Glycerol:NAD+ oxidoreductase | NADH + H+ + D-Glyceraldehyde → NAD + Glycerol | cytosol | 1.1.1.1, 1.1.1.2, 1.1.1.21, 1.1.1.72 | - | -
Glycerol:NADP+ oxidoreductase | NADPH + H+ + D-Glyceraldehyde → NADP + Glycerol | cytosol | 1.1.1.1, 1.1.1.2, 1.1.1.21, 1.1.1.72 | - | -
D-Glyceraldehyde:NAD+ oxidoreductase | H2O + NAD + D-Glyceraldehyde → NADH + 2 H+ + Glycerate | cytosol | 1.2.1.3 | - | -
propane-1,3-diol:NAD+ 1-oxidoreductase | NADH + H+ + 3-Hydroxypropanal → NAD + 1,3-Propanediol | cytosol | 1.1.1.202 | - | -
acyl-CoA:sn-glycerol-3-phosphate 1-O-acyltransferase | Glycerol-3-phosphate + Acyl-CoA → CoA + 1-Acyl-sn-glycerol 3-phosphate | cytosol | 2.3.1.15 | - | -
UDP-sulfoquinovose:diacylglycerol alpha-D-sulfoquinovosyltransferase | UDP-6-sulfoquinovose + 1,2-Diacyl-sn-glycerol ⇌ UDP + SQDG | cytosol | 2.4.1.- | - | -